UDP-alpha-D-xylose biosynthesis in Paracellulophaga tyrosinoxydans

Class: Nucleotide-sugar biosynthesis. Proteins placed by automatic annotation (unreviewed entries).

Other members. Genes: SAMN05660703_1733 (A0A1W2A287)
